# Fructose and mannose metabolism - Gemella haemolysans
KEGG pathway gha00051
Organism: Gemella haemolysans (Prokaryotes > Bacteria > Bacilli > Gemella)
Derived from the reference map by orthology, which does not show that the pathway is active here.
Only part of this genome's gene assignments is listed here.
Class: Metabolism > Carbohydrate metabolism

[Reactions]
  D-Fructose 6-phosphate <=> D-Mannose 6-phosphate. D-Mannose 6-phosphate <=> D-Fructose 6-phosphate (R00772, EC 5.3.1.8). Catalysed by mannose-6-phosphate isomerase: gmuF (NCTC10459_01747).
  D-Fructose => D-Fructose 6-phosphate. ATP + D-Fructose <=> ADP + D-Fructose 6-phosphate (R00760, EC 2.7.1.4). Catalysed by fructokinase: ydjH (NCTC10459_00393).
  D-Fructose 6-phosphate => D-Fructose 1,6-bisphosphate. ATP + D-Fructose 6-phosphate <=> ADP + D-Fructose 1,6-bisphosphate (R00756, EC 2.7.1.11). Catalysed by 6-phosphofructokinase 1: pfkA (NCTC10459_01650).
  D-Fructose 1,6-bisphosphate => D-Fructose 6-phosphate. D-Fructose 1,6-bisphosphate + H2O <=> D-Fructose 6-phosphate + Orthophosphate (R00762, EC 3.1.3.11). Catalysed by fructose-1,6-bisphosphatase III: fbp (NCTC10459_01188).
  D-Fructose 1,6-bisphosphate <=> D-Glyceraldehyde 3-phosphate. D-Fructose 1,6-bisphosphate <=> Glycerone phosphate + D-Glyceraldehyde 3-phosphate (R01068, EC 4.1.2.13). Catalysed by fructose-bisphosphate aldolase, class II: fba (NCTC10459_00785).
  D-Glyceraldehyde 3-phosphate <=> Glycerone phosphate (R01015, EC 5.3.1.1). Catalysed by triosephosphate isomerase (TIM): tpiA (NCTC10459_01501).
  D-Fructose 1-phosphate <=> Glycerone phosphate + D-Glyceraldehyde (R02568, EC 4.1.2.13). Catalysed by fructose-bisphosphate aldolase, class II: fba.
  D-Fructose 1-phosphate => D-Fructose 1,6-bisphosphate. ATP + D-Fructose 1-phosphate <=> ADP + D-Fructose 1,6-bisphosphate (R13203, EC 2.7.1.56). Catalysed by 1-phosphofructokinase: lacC (NCTC10459_00036).
  D-Fructose => D-Fructose 1-phosphate. Protein N(pi)-phospho-L-histidine + D-Fructose <=> Protein histidine + D-Fructose 1-phosphate (R03232, EC 2.7.1.202). Catalysed by fructose PTS system EIIBC or EIIC component: fruA (NCTC10459_00037).
  D-Mannose => D-Mannose 6-phosphate. Protein N(pi)-phospho-L-histidine + D-Mannose <=> Protein histidine + D-Mannose 6-phosphate (R02630, EC 2.7.1.191). Catalysed by mannose PTS system EIIAB component: manX (NCTC10459_01457); mannose PTS system EIIC component: manY (NCTC10459_01456); mannose PTS system EIID component: manZ (NCTC10459_01455).
